Oxidative phosphorylation in Komagataella pastoris
Subsystem of ecModel_batch_curated (Yeast-Species-GEMs, ec_Komagataella_pastoris_GEM), a genome-scale metabolic model of Komagataella pastoris. It holds 17 reactions and 12 genes.

1. ATPase, cytosolic (r_0227), EC 3.6.1.5, 3.6.3.6
   ATP [cytoplasm] + H2O [cytoplasm] → ADP [cytoplasm] + H+ [extracellular] + phosphate [cytoplasm]
   Genes: YND1

2. Heme O synthase (r_0531), EC 2.5.1.-
   farnesyl diphosphate + ferroheme b + H2O → diphosphate + heme o  (mitochondrion)
   Genes: COX10

3. inorganic diphosphatase (r_0568), EC 3.6.1.1
   diphosphate + H2O → H+ + 2 phosphate  (cytoplasm)
   Genes: IPP1

4. inorganic diphosphatase (r_0569), EC 3.6.1.1
   diphosphate + H2O → H+ + 2 phosphate  (mitochondrion)
   Genes: PPA2

5. B-ketoacyl-ACP synthase (3-oxo-hexanoyl-ACP) (r_2143), EC 2.3.1.41
   carboxyacetyl-ACP + H+ + butanoyl-ACP → CO2 + ACP1 + 3-oxo-hexanoyl-ACP  (mitochondrion)
   Genes: CEM1 and ACP1

6. acetyl-CoA ACP transacylase (r_0099)
   acetyl-CoA + ACP1 → acetyl-ACP + CoA  (mitochondrion)
   Genes: ACP1

7. B-ketoacyl-ACP synthase (acetoacetyl-ACP) (r_2142), EC 2.3.1.41
   acetyl-ACP + carboxyacetyl-ACP + H+ → CO2 + ACP1 + acetoacetyl-ACP  (mitochondrion)
   Genes: CEM1 and ACP1

8. acetyl-CoA ACP transacylase (reversible) (r_0099_REV)
   acetyl-ACP + CoA → acetyl-CoA + ACP1  (mitochondrion)
   Genes: ACP1

9. B-ketoacyl-ACP synthase (3-oxo-octanoyl-ACP) (r_2144), EC 2.3.1.41
   carboxyacetyl-ACP + H+ + hexanoyl-ACP → CO2 + ACP1 + 3-oxo-octanoyl-ACP  (mitochondrion)
   Genes: CEM1 and ACP1

10. succinate dehydrogenase (ubiquinone-6) (arm) (arm_r_1021)
   succinate + ubiquinone-6 → pmet_r_1021  (mitochondrion)
   Genes: (SDH4 and YJL045W and SDH3 and SDH2) or (SDH4 and SDH3 and SDH1 and SDH2) or (SHH4 and YJL045W and SDH3 and SDH2)

11. succinate dehydrogenase (ubiquinone-6) (No1) (r_1021No1)
   pmet_r_1021 [mitochondrion] + 1.0684e-06 prot_C4QYL6 [cytoplasm] + 1.0684e-06 prot_C4R2A6 [cytoplasm] + 1.0684e-06 prot_C4R6J2 [cytoplasm] → fumarate [mitochondrion] + ubiquinol-6 [mitochondrion]
   Genes: SDH4 and SDH3 and SDH2

12. succinate dehydrogenase (ubiquinone-6) (reversible) (arm) (arm_r_1021_REV)
   fumarate + ubiquinol-6 → pmet_r_1021_REV  (mitochondrion)
   Genes: (SDH4 and YJL045W and SDH3 and SDH2) or (SDH4 and SDH3 and SDH1 and SDH2) or (SHH4 and YJL045W and SDH3 and SDH2)

13. succinate dehydrogenase (ubiquinone-6) (reversible) (No1) (r_1021_REVNo1)
   3.4897e-06 prot_C4QYL6 [cytoplasm] + 3.4897e-06 prot_C4R2A6 [cytoplasm] + 3.4897e-06 prot_C4R6J2 [cytoplasm] + pmet_r_1021_REV [mitochondrion] → succinate [mitochondrion] + ubiquinone-6 [mitochondrion]
   Genes: SDH4 and SDH3 and SDH2

14. succinate dehydrogenase (ubiquinone-6) (reversible) (No2) (r_1021_REVNo2)
   3.4897e-06 prot_C4QYL6 [cytoplasm] + 3.4897e-06 prot_C4R2A6 [cytoplasm] + 3.4897e-06 prot_C4R6J2 [cytoplasm] + 3.4897e-06 prot_C4R8S1 [cytoplasm] + pmet_r_1021_REV [mitochondrion] → succinate [mitochondrion] + ubiquinone-6 [mitochondrion]
   Genes: SDH4 and SDH3 and SDH1 and SDH2

15. succinate dehydrogenase (ubiquinone-6) (reversible) (No3) (r_1021_REVNo3)
   3.4897e-06 prot_C4QYL6 [cytoplasm] + 3.4897e-06 prot_C4R6J2 [cytoplasm] + pmet_r_1021_REV [mitochondrion] → succinate [mitochondrion] + ubiquinone-6 [mitochondrion]
   Genes: SDH3 and SDH2

16. succinate dehydrogenase (ubiquinone-6) (No2) (r_1021No2)
   pmet_r_1021 [mitochondrion] + 1.0684e-06 prot_C4QYL6 [cytoplasm] + 1.0684e-06 prot_C4R2A6 [cytoplasm] + 1.0684e-06 prot_C4R6J2 [cytoplasm] + 1.0684e-06 prot_C4R8S1 [cytoplasm] → fumarate [mitochondrion] + ubiquinol-6 [mitochondrion]
   Genes: SDH4 and SDH3 and SDH1 and SDH2

17. succinate dehydrogenase (ubiquinone-6) (No3) (r_1021No3)
   pmet_r_1021 [mitochondrion] + 1.0684e-06 prot_C4QYL6 [cytoplasm] + 1.0684e-06 prot_C4R6J2 [cytoplasm] → fumarate [mitochondrion] + ubiquinol-6 [mitochondrion]
   Genes: SDH3 and SDH2

Genes: ACP1, YND1, COX10, IPP1, PPA2, CEM1, SDH4, YJL045W, SDH3, SDH2, SDH1, SHH4